Reactions with no subsystem in unclassified Clostridiales 2 (metagenomic species pangenome msp_0685) (part 2 of 2)
Subsystem of Gut microbiome atlas model msp_0685, a genome-scale metabolic model of unclassified Clostridiales 2 (metagenomic species pangenome msp_0685). It holds 356 reactions.

177. Teichoic acid (D-alanine substituted) export, EC 3.6.3.40
   Prenol-45n teichoic acid-alanine substituted + Peptidoglycan polymer (n-1 subunits) → Undecaprenylphosphate + glycerol teichoic acid (n=45), linked, D-ala substituted  (cytosol)

178. UDPMurAc(oyl-L-Ala-D-gamma-Glu-L-Lys-D-Ala-D-Ala):undecaprenyl-, EC 2.7.8.13
   Undecaprenylphosphate + UDP-N-acetylmuramoyl-L-alanyl-D-glutamyl-L-lysyl-D-alanyl-D-alanine ⇌ UMP + N-acetylmuramoyl-L-alanyl-D-glutamyl-L-lysyl-D-alanyl-D-alanine-diphosphoundecaprenol  (cytosol)

179. UDP-N-acetylglucosamine-N-acetylmuramyl-(pentapeptide)pyrophosphoryl-undecaprenol N-acetylglucosamine transferase, EC 2.4.1.227
   UDP-N-acetylglucosamine + N-acetylmuramoyl-L-alanyl-D-glutamyl-L-lysyl-D-alanyl-D-alanine-diphosphoundecaprenol ⇌ UDP + Undecaprenyl-diphospho-N-acetylmuramoyl-(N-acetylglucosamine)-L-alanyl-D-glutamyl-L-lysyl-D-alanyl-D-alanine  (cytosol)

180. Undecaprenyl-diphospho-N-acetylmuramoyl-(N-acetylglucosamine)-, EC 6.3.1.2
   ATP + NH3 + Undecaprenyl-diphospho-N-acetylmuramoyl-(N-acetylglucosamine)-L-alanyl-D-glutamyl-L-lysyl-D-alanyl-D-alanine → ADP + Phosphate + H+ + Undecaprenyl-diphospho-N-acetylmuramoyl-(N-acetylglucosamine)-L-alanyl-D-glutaminyl-L-lysyl-D-alanyl-D-alanine  (cytosol)

181. murein D,D-endopeptidase (murein5px4p) (periplasm)
   H2O + two disacharide linked murein units, pentapeptide crosslinked tetrapeptide (A2pm->D-ala) (middle of chain) ⇌ two linked disacharide pentapeptide and tetrapeptide murein units (uncrosslinked, middle of chain)  (cytosol)

182. FACOAL140(ISO), EC 6.2.1.3
   ATP + CoA + H+ + fa1 → PPi + AMP + fa1coa  (cytosol)

183. FACOAL150(anteiso), EC 6.2.1.3
   ATP + CoA + H+ + fa4 → PPi + AMP + fa4coa  (cytosol)

184. FACOAL150(ISO), EC 6.2.1.3
   ATP + CoA + H+ + fa3 → PPi + AMP + fa3coa  (cytosol)

185. FACOAL160(ISO), EC 6.2.1.3
   ATP + CoA + H+ + fa6 → PPi + AMP + fa6coa  (cytosol)

186. FACOAL170(anteiso), EC 6.2.1.3
   ATP + CoA + H+ + fa12 → PPi + AMP + fa12coa  (cytosol)

187. FACOAL170(ISO), EC 6.2.1.3
   ATP + CoA + H+ + fa11 → PPi + AMP + fa11coa  (cytosol)

188. cysteine synthase (Thiosulfate), EC 4.2.99.8, 2.5.1.47, 2.5.1.49
   H2S2O3 + O-Acetyl-L-serine + trdrd → Acetate + Sulfite + L-Cysteine + trdox  (cytosol)

189. Chloride:hydrogen-peroxide oxidoreductase, EC 1.11.1.10
   H2O2 + 2 Cl- + 2 RH ⇌ 2 H2O + 2 RCl  (cytosol)

190. Secondary_alcohol:NAD+ oxidoreductase, EC 1.1.1.1
   NADH + H+ + Ketone → NAD + Secondary alcohol  (cytosol)

191. 2-Lysophosphatidylcholine acylhydrolase, EC 3.1.1.5
   2 H2O + Lecithin → 2 Carboxylic acid + 2 H+ + Glycerophosphocholine  (cytosol)

192. acyl-[acyl-carrier-protein]:NAD+ oxidoreductase, EC 1.3.1.9
   NADH + H+ + trans-2,3-Dehydroacyl-[acyl-carrier protein] → NAD + Acyl-[acyl-carrier protein]  (cytosol)

193. NADH:ubiquinone oxidoreductase, EC 1.6.5.3
   NADH + H+ + Q → NAD + QH2  (cytosol)

194. Haloacetate halidohydrolase, EC 3.8.1.3
   H2O + Haloacetate ⇌ H+ + Glycolate + Halide  (cytosol)

195. (S)-2-haloacid halidohydrolase, EC 3.8.1.2, 3.8.1.10
   H2O + (S)-2-Haloacid ⇌ 2 H+ + Halide + (R)-2-Hydroxyacid  (cytosol)

196. UDP-N-acetyl-D-glucosamine:phosphatidylinositol, EC 2.4.1.198
   UDP-N-acetylglucosamine + 1-Phosphatidyl-myo-inositol ⇌ UDP + N-Acetyl-D-glucosaminylphosphatidylinositol  (cytosol)

197. rxn06285, EC 2.1.1.72
   S-Adenosyl-L-methionine + DNA adenine → S-Adenosyl-homocysteine + H+ + DNA 6-methylaminopurine  (cytosol)

198. S-Adenosyl-L-methionine:DNA-cytosine N-methyltransferase, EC 2.1.1.113
   S-Adenosyl-L-methionine + DNA cytosine → S-Adenosyl-homocysteine + H+ + DNA N4-methylcytosine  (cytosol)

199. tRNA-uridine uracilmutase, EC 5.4.99.12
   tRNA uridine → tRNA pseudouridine  (cytosol)

200. alpha-L-fucoside fucohydrolase, EC 3.2.1.51
   H2O + alpha-L-Fucoside → Alcohol + L-Fucose  (cytosol)

201. ADP-D-ribosyl-[dinitrogen reductase] ADPribosylhydrolase, EC 3.2.2.24
   H2O + ADP-D-ribosyl-[dinitrogen reductase] ⇌ ADP-D-ribose + [Dinitrogen reductase]  (cytosol)

202. 5,10-Methylenetetrahydrofolate:tRNA-UpsiC, EC 2.1.1.74
   5-10-Methylenetetrahydrofolate + FADH2 + tRNA UpsiC → FAD + Tetrahydrofolate + tRNA TpsiC  (cytosol)

203. tRNA-guanine:queuine tRNA-ribosyltransferase, EC 2.4.2.29
   Base Q + tRNA guanine → H+ + Guanine + tRNA queuine  (cytosol)

204. UDPglucose:poly(glycerol-phosphate) alpha-D-glucosyltransferase, EC 2.4.1.52
   UDP-glucose + (Glycerophosphate)n ⇌ UDP + alpha-D-Glucosylpoly(glycerol phosphate)  (cytosol)

205. S-(2-Hydroxyacyl)glutathione hydrolase, EC 3.1.2.6
   H2O + S-(2-Hydroxyacyl)glutathione → GSH + 2-Hydroxy carboxylate  (cytosol)

206. Aminoacyl-tRNA aminoacylhydrolase, EC 3.1.1.29
   H2O + N-Substituted aminoacyl-tRNA → H+ + tRNA + N-Substituted amino acid  (cytosol)

207. 2'-Deoxyribonucleoside triphosphate:oxydized-thioredoxin, EC 1.17.4.2
   Ribonucleoside triphosphate + trdrd → H2O + 2'-Deoxyribonucleoside triphosphate + trdox  (cytosol)

208. biotin-carboxyl-carrier-protein:carbon-dioxide ligase (ADP-forming), EC 6.3.4.14
   ATP + H2CO3 + Holo-[carboxylase] ⇌ ADP + Phosphate + H+ + Carboxybiotin-carboxyl-carrier protein  (cytosol)

209. UDP-N-acetyl-D-glucosamine:N-acetyl-D-glucosaminyl diphosphodolichol, EC 2.4.1.141
   UDP-N-acetylglucosamine + N-Acetyl-D-glucosaminyldiphosphodolichol ⇌ UDP + Chitobiosyldiphosphodolichol  (cytosol)

210. Biotin:apo-[acetyl-CoA:carbondioxide ligase (ADP-forming)] ligase, EC 6.3.4.15
   ATP + H+ + BIOT + Apo-[acetyl-CoA carboxylase] → PPi + AMP + Holo-[acetyl-CoA carboxylase]  (cytosol)

211. D-Galactosyl-N-acetyl-D-galactosaminyl-(N-acetylneuraminyl)-D-, EC 3.2.1.23
   H2O + GM1 → Galactose + GM2  (cytosol)

212. Formate acetyltransferase-glycine, EC 1.97.1.4
   S-Adenosyl-L-methionine + Dihydroflavodoxin + [Formate C-acetyltransferase]-glycine ⇌ L-Methionine + 5'-Deoxyadenosine + Flavodoxin semiquinone + [Formate C-acetyltransferase]-glycin-2-yl radical  (cytosol)

213. Cyanoglycoside glucohydrolase, EC 3.2.1.21
   H2O + Cyanoglycoside → D-Glucose + Cyanohydrin  (cytosol)

214. rxn06889, EC 1.1.1.1
   cis-3-Chloro-2-propene-1-ol → 2 H+ + cis-3-Chloroallyl aldehyde  (cytosol)

215. Formyl-L-methionyl peptide amidohydrolase, EC 3.5.1.88
   H2O + Formyl-L-methionyl peptide ⇌ Formate + H+ + Methionyl peptide  (cytosol)

216. rubredoxin:superoxide oxidoreductase, EC 1.15.1.2
   2 H+ + O2- + Reduced rubredoxin ⇌ H2O2 + Oxidized rubredoxin  (cytosol)

217. rxn07056, EC 3.5.1.1, 3.5.1.2, 3.5.1.3, 3.5.1.4, 3.5.1.5, 3.5.1.6, 3.5.1.12, 3.5.1.19, 3.5.1.20, 3.5.1.29, 3.5.1.30, 3.5.1.35, 3.5.1.38, 3.5.1.42, 3.5.1.43, 3.5.1.44
   H2O + Amide → NH3 + Carboxylic acid  (cytosol)

218. rxn07846, EC 4.6.1.-
   2 GTP ⇌ 2 PPi + cdiGMP  (cytosol)

219. 3-oxoacyl-[acyl-carrier-protein] reductase (n-C12:1), EC 1.1.1.100
   NADPH + H+ + 3-oxo-cis-dodec-5-enoyl-[acyl-carrier protein] → NADP + (R)-3-hydroxy-cis-dodec-5-enoyl-[acyl-carrier protein]  (cytosol)

220. 3-oxoacyl-[acyl-carrier-protein] reductase (n-C14:1), EC 1.1.1.100
   NADPH + H+ + 3-oxo-cis-myristol-7-eoyl-[acyl-carrier protein] → NADP + (R)-3-hydroxy-cis-myristol-7-eoyl-[acyl-carrier protein]  (cytosol)

221. 3-oxoacyl-[acyl-carrier-protein] reductase (n-C16:1), EC 1.1.1.100
   NADPH + H+ + 3-oxo-cis-palm-9-eoyl-[acyl-carrier protein] → NADP + (R)-3-hydroxy-cis-palm-9-eoyl-[acyl-carrier protein]  (cytosol)

222. 3-oxoacyl-[acyl-carrier-protein] reductase (n-C18:0), EC 1.1.1.100
   NADPH + H+ + 3-Oxooctadecanoyl-[acyl-carrier protein] → NADP + R-3-Hydroxyoctadecanoyl-acyl-carrierprotein-  (cytosol)

223. 3-oxoacyl-[acyl-carrier-protein] reductase (n-C18:1), EC 1.1.1.100
   NADPH + H+ + 3-oxo-cis-vacc-11-enoyl-[acyl-carrier protein] → NADP + (R)-3-hydroxy-cis-vacc-11-enoyl-[acyl-carrier protein]  (cytosol)

224. 3-oxoacyl-[acyl-carrier-protein] reductase (n-C4:0), EC 1.1.1.100
   NADPH + H+ + Acetoacetyl-ACP → NADP + (R)-3-Hydroxyacyl-[acyl-carrier protein]  (cytosol)

225. diacylglycerol kinase (n-C12:0), EC 2.7.1.107
   ATP + 1,2-Diacyl-sn-glycerol didodecanoyl → ADP + 1,2-didodecanoyl-sn-glycerol 3-phosphate  (cytosol)

226. diacylglycerol kinase (n-C14:0), EC 2.7.1.107
   ATP + 1,2-Diacyl-sn-glycerol ditetradecanoyl → ADP + 1,2-ditetradecanoyl-sn-glycerol 3-phosphate  (cytosol)

227. diacylglycerol kinase (n-C14:1), EC 2.7.1.107
   ATP + 1,2-Diacyl-sn-glycerol ditetradec-7-enoyl → ADP + 1,2-ditetradec-7-enoyl-sn-glycerol 3-phosphate  (cytosol)

228. diacylglycerol kinase (n-C16:0), EC 2.7.1.107
   ATP + 1,2-Diacyl-sn-glycerol dihexadecanoyl → ADP + 1,2-dihexadecanoyl-sn-glycerol 3-phosphate  (cytosol)

229. diacylglycerol kinase (n-C16:1), EC 2.7.1.107
   ATP + 1,2-Diacyl-sn-glycerol dihexadec-9-enoyl → ADP + 1,2-dihexadec-9-enoyl-sn-glycerol 3-phosphate  (cytosol)

230. diacylglycerol kinase (n-C18:0), EC 2.7.1.107
   ATP + 1,2-Diacyl-sn-glycerol dioctadecanoyl → ADP + 1,2-dioctadecanoyl-sn-glycerol 3-phosphate  (cytosol)

231. diacylglycerol kinase (n-C18:1), EC 2.7.1.107
   ATP + 1,2-Diacyl-sn-glycerol dioctadec-11-enoyl → ADP + 1,2-dioctadec-11-enoyl-sn-glycerol 3-phosphate  (cytosol)

232. enoyl-[acyl-carrier-protein] reductase (NADH) (n-C12:1), EC 1.3.1.9
   NADH + H+ + trans-3-cis-5-dodecenoyl-[acyl-carrier protein] → NAD + cis-dodec-5-enoyl-[acyl-carrier protein]  (cytosol)

233. enoyl-[acyl-carrier-protein] reductase (NADH) (n-C14:1), EC 1.3.1.9
   NADH + H+ + trans-3-cis-7-myristoleoyl-[acyl-carrier protein] → NAD + Tetradecenoyl-ACP  (cytosol)

234. fatty-acyl-ACP hydrolase, EC 3.1.2.14
   H2O + Tetradecenoyl-ACP → H+ + ACP + tetradecenoate  (cytosol)

235. enoyl-[acyl-carrier-protein] reductase (NADH) (n-C16:1), EC 1.3.1.9
   NADH + H+ + trans-3-cis-9-palmitoleoyl-[acyl-carrier protein] → NAD + Hexadecenoyl-ACP  (cytosol)

236. fatty-acyl-ACP hydrolase, EC 3.1.2.14
   H2O + Hexadecenoyl-ACP → H+ + ACP + hexadecenoate  (cytosol)

237. enoyl-[acyl-carrier-protein] reductase (NADH) (n-C18:0), EC 1.3.1.9
   NADH + H+ + trans-octadec-2-enoyl-[acyl-carrier protein] → NAD + Octadecanoyl-ACP  (cytosol)

238. enoyl-[acyl-carrier-protein] reductase (NADH) (n-C18:1), EC 1.3.1.9
   NADH + H+ + trans-3-cis-11-vacceoyl-[acyl-carrier protein] → NAD + Octadecenoyl-ACP  (cytosol)

239. fatty-acyl-ACP hydrolase, EC 3.1.2.14
   H2O + Octadecenoyl-ACP → H+ + ACP + octadecenoate  (cytosol)

240. fatty-acid-CoA ligase (decanoate transport via vectoral Co-A coupling), EC 6.2.1.3
   ATP + CoA + H+ + Decanoate → PPi + AMP + Decanoyl-CoA  (cytosol)

241. fatty-acid-CoA ligase (hexanoate transport via vectoral Co-A coupling), EC 6.2.1.3
   ATP + CoA + H+ + Hexanoate → PPi + AMP + Hexanoyl-CoA  (cytosol)

242. fatty-acid-CoA ligase (octanoate transport via vectoral Co-A coupling), EC 6.2.1.3
   ATP + CoA + H+ + octanoate → PPi + AMP + Octanoyl-CoA  (cytosol)

243. Glycerophosphodiester phosphodiesterase (Glycerophosphoserine), EC 3.1.4.46
   H2O + Glycerophosphoserine → L-Serine + Glycerol-3-phosphate  (cytosol)

244. heptosyltransferase IV (LPS core synthesis), EC 2.4.1.56
   ADP-L-glycero-D-manno-heptose + glucosyl-glucosyl-galactosyl-glucosyl-inner core oligosaccharide lipid A ⇌ ADP + core oligosaccharide lipid A  (cytosol)

245. Lysophospholipase L1 (2-acylglycerophosphoethanolamine, n-C12:0) (periplasm), EC 3.1.1.5
   H2O + 1-Acyl-sn-glycero-3-phosphoethanolamine dodecanoyl → H+ + Glycerophosphoethanolamine + ddca  (cytosol)

246. Lysophospholipase L1 (2-acylglycerophosphoethanolamine, n-C14:0) (periplasm), EC 3.1.1.5
   H2O + 1-Acyl-sn-glycero-3-phosphoethanolamine tetradecanoyl → H+ + Glycerophosphoethanolamine + Myristic acid  (cytosol)

247. Lysophospholipase L1 (2-acylglycerophosphoethanolamine, n-C14:1) (periplasm), EC 3.1.1.5
   H2O + 1-Acyl-sn-glycero-3-phosphoethanolamine tetradec-7-enoyl → H+ + Glycerophosphoethanolamine + tetradecenoate  (cytosol)

248. Lysophospholipase L1 (2-acylglycerophosphoethanolamine, n-C16:0) (periplasm), EC 3.1.1.5
   H2O + 1-Acyl-sn-glycero-3-phosphoethanolamine hexadecanoyl → H+ + Palmitate + Glycerophosphoethanolamine  (cytosol)

249. Lysophospholipase L1 (2-acylglycerophosphoethanolamine, n-C16:1) (periplasm), EC 3.1.1.5
   H2O + 1-Acyl-sn-glycero-3-phosphoethanolamine hexadec-9-enoyl → H+ + Glycerophosphoethanolamine + hexadecenoate  (cytosol)

250. Lysophospholipase L1 (2-acylglycerophosphoethanolamine, n-C18:0) (periplasm), EC 3.1.1.5
   H2O + H+ + L-2-Lysophosphatidylethanolamine → Glycerophosphoethanolamine + ocdca  (cytosol)

251. Lysophospholipase L1 (2-acylglycerophosphoethanolamine, n-C18:1) (periplasm), EC 3.1.1.5
   H2O + L-2-Lysophosphatidylethanolamine → H+ + Glycerophosphoethanolamine + octadecenoate  (cytosol)

252. Lysophospholipase L1 (2-acylglycerophosphoglycerol, n-C12:0) (periplasm), EC 3.1.1.5
   H2O + 1-Acyl-sn-glycero-3-phosphoglycerol dodecanoyl → H+ + ddca + Glycerophosphoglycerol  (cytosol)

253. Glycerophosphodiester phosphodiesterase (Glycerophosphoglycerol), EC 3.1.4.46
   H2O + Glycerophosphoglycerol → Glycerol-3-phosphate + Glycerol  (cytosol)

254. Lysophospholipase L1 (2-acylglycerophosphoglycerol, n-C14:0) (periplasm), EC 3.1.1.5
   H2O + 1-Acyl-sn-glycero-3-phosphoglycerol tetradecanoyl → H+ + Glycerophosphoglycerol + Myristic acid  (cytosol)

255. Lysophospholipase L1 (2-acylglycerophosphoglycerol, n-C14:1) (periplasm), EC 3.1.1.5
   H2O + 1-Acyl-sn-glycero-3-phosphoglycerol tetradec-7-enoyl → H+ + Glycerophosphoglycerol + tetradecenoate  (cytosol)

256. Lysophospholipase L1 (2-acylglycerophosphoglycerol, n-C16:0) (periplasm), EC 3.1.1.5
   H2O + 1-Acyl-sn-glycero-3-phosphoglycerol hexadecanoyl → H+ + Palmitate + Glycerophosphoglycerol  (cytosol)

257. Lysophospholipase L1 (2-acylglycerophosphoglycerol, n-C16:1) (periplasm), EC 3.1.1.5
   H2O + 1-Acyl-sn-glycero-3-phosphoglycerol hexadec-9-enoyl → H+ + Glycerophosphoglycerol + hexadecenoate  (cytosol)

258. Lysophospholipase L1 (2-acylglycerophosphoglycerol, n-C18:0) (periplasm), EC 3.1.1.5
   H2O + 1-Acyl-sn-glycero-3-phosphoglycerol octadecanoyl → H+ + ocdca + Glycerophosphoglycerol  (cytosol)

259. Lysophospholipase L1 (2-acylglycerophosphoglycerol, n-C18:1) (periplasm), EC 3.1.1.5
   H2O + 1-Acyl-sn-glycero-3-phosphoglycerol octadec-11-enoyl → H+ + Glycerophosphoglycerol + octadecenoate  (cytosol)

260. Lysophospholipase L2 (2-acylglycerophosphotidate, n-C12:0), EC 3.1.1.5
   H2O + 2-dodecanoyl-sn-glycerol 3-phosphate → H+ + Glycerol-3-phosphate + ddca  (cytosol)

261. Lysophospholipase L2 (2-acylglycerophosphotidate, n-C14:0), EC 3.1.1.5
   H2O + 2-tetradecanoyl-sn-glycerol 3-phosphate → H+ + Glycerol-3-phosphate + Myristic acid  (cytosol)

262. Lysophospholipase L2 (2-acylglycerophosphotidate, n-C14:1), EC 3.1.1.5
   H2O + 2-tetradec-7-enoyl-sn-glycerol 3-phosphate → H+ + Glycerol-3-phosphate + tetradecenoate  (cytosol)

263. Lysophospholipase L2 (2-acylglycerophosphotidate, n-C16:0), EC 3.1.1.5
   H2O + 2-hexadecanoyl-sn-glycerol 3-phosphate → H+ + Glycerol-3-phosphate + Palmitate  (cytosol)

264. Lysophospholipase L2 (2-acylglycerophosphotidate, n-C16:1), EC 3.1.1.5
   H2O + 2-hexadec-9-enoyl-sn-glycerol 3-phosphate → H+ + Glycerol-3-phosphate + hexadecenoate  (cytosol)

265. Lysophospholipase L2 (2-acylglycerophosphotidate, n-C18:0), EC 3.1.1.5
   H2O + 2-octadecanoyl-sn-glycerol 3-phosphate → H+ + Glycerol-3-phosphate + ocdca  (cytosol)

266. Lysophospholipase L2 (2-acylglycerophosphotidate, n-C18:1), EC 3.1.1.5
   H2O + 2-octadec-11-enoyl-sn-glycerol 3-phosphate → H+ + Glycerol-3-phosphate + octadecenoate  (cytosol)

267. Lysophospholipase L2 (2-acylglycerophosphoethanolamine, n-C12:0), EC 3.1.1.5
   H2O + 2-Acyl-sn-glycero-3-phosphoethanolamine dodecanoyl → H+ + Glycerophosphoethanolamine + ddca  (cytosol)

268. Lysophospholipase L2 (2-acylglycerophosphoethanolamine, n-C14:0), EC 3.1.1.5
   H2O + 2-Acyl-sn-glycero-3-phosphoethanolamine tetradecanoyl → H+ + Glycerophosphoethanolamine + Myristic acid  (cytosol)

269. Lysophospholipase L2 (2-acylglycerophosphoethanolamine, n-C14:1), EC 3.1.1.5
   H2O + 2-Acyl-sn-glycero-3-phosphoethanolamine tetradec-7-enoyl → H+ + Glycerophosphoethanolamine + tetradecenoate  (cytosol)

270. Lysophospholipase L2 (2-acylglycerophosphoethanolamine, n-C16:0), EC 3.1.1.5
   H2O + 2-Acyl-sn-glycero-3-phosphoethanolamine (n-C16:0) → H+ + Palmitate + Glycerophosphoethanolamine  (cytosol)

271. Lysophospholipase L2 (2-acylglycerophosphoethanolamine, n-C16:1), EC 3.1.1.5
   H2O + 2-Acyl-sn-glycero-3-phosphoethanolamine hexadec-9-enoyl → H+ + Glycerophosphoethanolamine + hexadecenoate  (cytosol)

272. Lysophospholipase L2 (2-acylglycerophosphoethanolamine, n-C18:0), EC 3.1.1.5
   H2O + 2-Acyl-sn-glycero-3-phosphoethanolamine (n-C18:0) → H+ + Glycerophosphoethanolamine + ocdca  (cytosol)

273. Lysophospholipase L2 (2-acylglycerophosphoethanolamine, n-C18:1), EC 3.1.1.5
   H2O + 2-Acyl-sn-glycero-3-phosphoethanolamine octadec-11-enoyl → H+ + Glycerophosphoethanolamine + octadecenoate  (cytosol)

274. Lysophospholipase L2 (2-acylglycerophosphoglycerol, n-C12:0), EC 3.1.1.5
   H2O + 2-Acyl-sn-glycero-3-phosphoglycerol dodecanoyl → H+ + ddca + Glycerophosphoglycerol  (cytosol)

275. Lysophospholipase L2 (2-acylglycerophosphoglycerol, n-C14:0), EC 3.1.1.5
   H2O + 2-Acyl-sn-glycero-3-phosphoglycerol tetradecanoyl → H+ + Glycerophosphoglycerol + Myristic acid  (cytosol)

276. Lysophospholipase L2 (2-acylglycerophosphoglycerol, n-C14:1), EC 3.1.1.5
   H2O + 2-Acyl-sn-glycero-3-phosphoglycerol tetradec-7-enoyl → H+ + Glycerophosphoglycerol + tetradecenoate  (cytosol)

277. Lysophospholipase L2 (2-acylglycerophosphoglycerol, n-C16:0), EC 3.1.1.5
   H2O + 2-Acyl-sn-glycero-3-phosphoglycerol hexadecanoyl → H+ + Palmitate + Glycerophosphoglycerol  (cytosol)

278. Lysophospholipase L2 (2-acylglycerophosphoglycerol, n-C16:1), EC 3.1.1.5
   H2O + 2-Acyl-sn-glycero-3-phosphoglycerol hexadec-9-enoyl → H+ + Glycerophosphoglycerol + hexadecenoate  (cytosol)

279. Lysophospholipase L2 (2-acylglycerophosphoglycerol, n-C18:0), EC 3.1.1.5
   H2O + 2-Acyl-sn-glycero-3-phosphoglycerol octadecanoyl → H+ + ocdca + Glycerophosphoglycerol  (cytosol)

280. Lysophospholipase L2 (2-acylglycerophosphoglycerol, n-C18:1), EC 3.1.1.5
   H2O + 2-Acyl-sn-glycero-3-phosphoglycerol octadec-11-enoyl → H+ + Glycerophosphoglycerol + octadecenoate  (cytosol)

281. Lysyl-tRNA synthetase, EC 6.1.1.6
   ATP + L-Lysine + H+ + tRNA(Lys) → PPi + AMP + L-Lysine-tRNA (Lys)  (cytosol)

282. murein L,D-carboxypeptidase (murein5px4p) (periplasm), EC 3.4.17.13
   H2O + two disacharide linked murein units, pentapeptide crosslinked tetrapeptide (A2pm->D-ala) (middle of chain) ⇌ Ala-Ala + two disacharide linked murein units, tripeptide crosslinked tetrapeptide (A2pm->D-ala) (middle of chain)  (cytosol)

283. murein L,D-carboxypeptidase (murein5p5p) (periplasm), EC 3.4.17.13
   H2O + two linked disacharide pentapeptide murein units (uncrosslinked, middle of chain) ⇌ Ala-Ala + two linked disacharide pentapeptide and tripeptide murein units (uncrosslinked, middle of chain)  (cytosol)

284. murein L,D-carboxypeptidase (murein5px3p) (periplasm), EC 3.4.17.13
   H2O + two disacharide linked murein units, pentapeptide corsslinked tripeptide (A2pm->A2pm) (middle of chain) ⇌ Ala-Ala + two disacharide linked murein units, tripeptide crosslinked tripeptide (A2pm->A2pm) (middle of chain)  (cytosol)

285. polyphosphate kinase, EC 2.7.4.1
   ATP + Phosphate + H+ ⇌ ADP + PPi  (cytosol)

286. 1,4-alpha-glucan branching enzyme, EC 2.4.1.18
   Amylose ⇌ Glycogen  (cytosol)

287. cpd00155 phosphorylase, EC 2.4.1.1
   Phosphate + H+ + Glycogen ⇌ Glucose-1-phosphate + glycogen(n-1)  (cytosol)

288. glycogen phosphorylase, EC 2.4.1.1
   Phosphate + H+ + branching glycogen ⇌ Glucose-1-phosphate + glycogen(n-1)branch  (cytosol)

289. glycogen synthase (UDPGlc), EC 2.4.1.11
   UDP-glucose + glycogen(n-1) ⇌ UDP + Glycogen  (cytosol)

290. 1,4-alpha-glucan branching enzyme (glycogen -> bglycogen), EC 2.4.1.18
   Glycogen ⇌ branching glycogen  (cytosol)

291. fatty-acid--CoA ligase (n-C26:0), peroxisomal, EC 6.2.1.3
   ATP + CoA + H+ + hexacosanoate → PPi + AMP + Hexacosanoyl-CoA  (cytosol)

292. fatty-acid--CoA ligase (n-C24:0), peroxisomal, EC 6.2.1.3
   ATP + CoA + H+ + tetracosanoate → PPi + AMP + Lignoceroyl-CoA  (cytosol)

293. fatty-acyl-ACP hydrolase, EC 3.1.2.14
   H2O + Octadecynoyl-ACP → H+ + ACP + octadecynoate  (cytosol)

294. fatty-acid--CoA ligase (octadecynoate), EC 6.2.1.3
   ATP + CoA + H+ + octadecynoate → PPi + AMP + Octadecynoyl-CoA  (cytosol)

295. 4-amino-5-hydroxymethyl-2-methylpyrimidine synthetase
   AIR → Phosphate + Glycolaldehyde + Toxopyrimidine  (cytosol)

296. cytosine 5-methyltransferase, EC 2.1.1.37
   S-Adenosyl-L-methionine + Cytosine → S-Adenosyl-homocysteine + H+ + 5-Methylcytosine  (cytosol)

297. alpha-N-arabinofuranosidase, EC 3.2.1.55
   2 H2O + Arabinan ⇌ 3 L-Arabinose  (cytosol)

298. xylan 1,4-beta-xylosidase, EC 3.2.1.37
   H2O + 1,4-beta-D-Xylan ⇌ Xylose  (cytosol)

299. fatty-acid--CoA ligase (Iso-C16:1), EC 6.2.1.3
   ATP + CoA + Fatty acid (Iso-C16:1) → PPi + AMP + Iso-C16:1 CoA  (cytosol)

300. fatty-acid--CoA ligase (anteiso-C17:1), EC 6.2.1.3
   ATP + CoA + Fatty acid (Anteiso-C17:1) → PPi + AMP + Anteiso-C17:1 CoA  (cytosol)

301. fatty-acid--CoA ligase (Iso-C17:1), EC 6.2.1.3
   ATP + CoA + Fatty acid (Iso-C17:1) → PPi + AMP + Iso-C17:1 CoA  (cytosol)

302. dCMP deaminase (CMP), EC 3.5.4.12
   H2O + CMP + H+ → NH3 + UMP  (cytosol)

303. NAD kinase (dTTP), EC 2.7.1.23
   NAD + TTP → NADP + dTDP  (cytosol)

304. CDP-glycerol:poly(glycerophosphate) glycerophosphotransferase, EC 2.7.8.12
   45 CDPglycerol + N-Acetyl-beta-D-mannosaminyl-1,4-N-acetyl-D- glucosaminyldiphosphoundecaprenol → 45 CMP + Prenol-45n teichoic acid  (cytosol)

305. Poly(glycerol-phosphate) alpha-glucosyltransferase, EC 2.4.1.52
   45 UDP-glucose + Prenol-45n teichoic acid → 45 UDP + Prenol-45n teichoic acid-glucose substituted  (cytosol)

306. Teichoic acid (unsubstituted) export, EC 3.6.3.40
   Prenol-45n teichoic acid + Peptidoglycan polymer (n-1 subunits) → Undecaprenylphosphate + glycerol teichoic acid (n=45), linked, unsubstituted  (cytosol)

307. isoheptadecanoyl-Diacylglycerol kinase, EC 2.7.1.107
   ATP + 1,2-Diisoheptadecanoyl-sn-glycerol → ADP + 1,2-diisoheptadecanoyl-sn-glycerol 3-phosphate  (cytosol)

308. anteisoheptadecanoyl-Diacylglycerol kinase, EC 2.7.1.107
   ATP + 1,2-Dianteisoheptadecanoyl-sn-glycerol → ADP + 1,2-dianteisoheptadecanoyl-sn-glycerol 3-phosphate  (cytosol)

309. isotetradecanoyl-Diacylglycerol kinase, EC 2.7.1.107
   ATP + 1,2-Diisotetradecanoyl-sn-glycerol → ADP + 1,2-diisotetradecanoyl-sn-glycerol 3-phosphate  (cytosol)

310. isopentadecanoyl-Diacylglycerol kinase, EC 2.7.1.107
   ATP + 1,2-Diisopentadecanoyl-sn-glycerol → ADP + 1,2-diisopentadecanoyl-sn-glycerol 3-phosphate  (cytosol)

311. anteisopentadecanoyl-Diacylglycerol kinase, EC 2.7.1.107
   ATP + 1,2-Dianteisopentadecanoyl-sn-glycerol → ADP + 1,2-dianteisopentadecanoyl-sn-glycerol 3-phosphate  (cytosol)

312. isohexadecanoyl-Diacylglycerol kinase, EC 2.7.1.107
   ATP + 1,2-Diisohexadecanoyl-sn-glycerol → ADP + 1,2-diisohexadecanoyl-sn-glycerol 3-phosphate  (cytosol)

313. palmitoyl-lipoteichoic acid synthesis (n=24), linked, unsubstituted, EC 2.7.8.12
   24 CDPglycerol + Diglucosyl-1,2 dipalmitoylglycerol → 24 CMP + Palmitoyllipoteichoic acid (n=24), linked, unsubstituted  (cytosol)

314. palmitoyl-lipoteichoic acid synthesis (n=24), linked, glucose substituted, EC 2.4.1.52
   24 UDP-glucose + Palmitoyllipoteichoic acid (n=24), linked, unsubstituted → 24 UDP + Palmitoyllipoteichoic acid (n=24), linked, glucose substituted  (cytosol)

315. myristoyl-lipoteichoic acid synthesis (n=24), linked, unsubstituted, EC 2.7.8.12
   24 CDPglycerol + Diglucosyl-1,2 dimyristoylglycerol → 24 CMP + Myristoyllipoteichoic acid (n=24), linked, unsubstituted  (cytosol)

316. myristoyl-lipoteichoic acid synthesis (n=24), linked, glucose substituted, EC 2.4.1.52
   24 UDP-glucose + Myristoyllipoteichoic acid (n=24), linked, unsubstituted → 24 UDP + Myristoyllipoteichoic acid (n=24), linked, glucose substituted  (cytosol)

317. stearoyl-lipoteichoic acid synthesis (n=24), linked, unsubstituted, EC 2.7.8.12
   24 CDPglycerol + Diglucosyl-1,2 distearoylglycerol → 24 CMP + Stearoyllipoteichoic acid (n=24), linked, unsubstituted  (cytosol)

318. stearoyl-lipoteichoic acid synthesis (n=24), linked, glucose substituted, EC 2.4.1.52
   24 UDP-glucose + Stearoyllipoteichoic acid (n=24), linked, unsubstituted → 24 UDP + Stearoyllipoteichoic acid (n=24), linked, glucose substituted  (cytosol)

319. isoheptadecanoyl-lipoteichoic acid synthesis (n=24), linked, unsubstituted, EC 2.7.8.12
   24 CDPglycerol + Diglucosyl-1,2 diisoheptadecanoylglycerol → 24 CMP + Isoheptadecanoyllipoteichoic acid (n=24), linked, unsubstituted  (cytosol)

320. isoheptadecanoyl-lipoteichoic acid synthesis (n=24), linked, glucose substituted, EC 2.4.1.52
   24 UDP-glucose + Isoheptadecanoyllipoteichoic acid (n=24), linked, unsubstituted → 24 UDP + Isoheptadecanoyllipoteichoic acid (n=24), linked, glucose substituted  (cytosol)

321. anteisoheptadecanoyl-lipoteichoic acid synthesis (n=24), linked, unsubstituted, EC 2.7.8.12
   24 CDPglycerol + Diglucosyl-1,2 dianteisoheptadecanoylglycerol → 24 CMP + Anteisoheptadecanoyllipoteichoic acid (n=24), linked, unsubstituted  (cytosol)

322. anteisoheptadecanoyl-lipoteichoic acid synthesis (n=24), linked, glucose substituted, EC 2.4.1.52
   24 UDP-glucose + Anteisoheptadecanoyllipoteichoic acid (n=24), linked, unsubstituted → 24 UDP + Anteisoheptadecanoyllipoteichoic acid (n=24), linked, glucose substituted  (cytosol)

323. isotetradecanoyl-lipoteichoic acid synthesis (n=24), linked, unsubstituted, EC 2.7.8.12
   24 CDPglycerol + Diglucosyl-1,2 diisotetradecanoylglycerol → 24 CMP + Isotetradecanoyllipoteichoic acid (n=24), linked, unsubstituted  (cytosol)

324. isotetradecanoyl-lipoteichoic acid synthesis (n=24), linked, glucose substituted, EC 2.4.1.52
   24 UDP-glucose + Isotetradecanoyllipoteichoic acid (n=24), linked, unsubstituted → 24 UDP + Isotetradecanoyllipoteichoic acid (n=24), linked, glucose substituted  (cytosol)

325. isopentadecanoyl-lipoteichoic acid synthesis (n=24), linked, unsubstituted, EC 2.7.8.12
   24 CDPglycerol + Diglucosyl-1,2 diisopentadecanoylglycerol → 24 CMP + Isopentadecanoyllipoteichoic acid (n=24), linked, unsubstituted  (cytosol)

326. isopentadecanoyl-lipoteichoic acid synthesis (n=24), linked, glucose substituted, EC 2.4.1.52
   24 UDP-glucose + Isopentadecanoyllipoteichoic acid (n=24), linked, unsubstituted → 24 UDP + Isopentadecanoyllipoteichoic acid (n=24), linked, glucose substituted  (cytosol)

327. anteisopentadecanoyl-lipoteichoic acid synthesis (n=24), linked, unsubstituted, EC 2.7.8.12
   24 CDPglycerol + Diglucosyl-1,2 dianteisopentadecanoylglycerol → 24 CMP + Anteisopentadecanoyllipoteichoic acid (n=24), linked, unsubstituted  (cytosol)

328. anteisopentadecanoyl-lipoteichoic acid synthesis (n=24), linked, glucose substituted, EC 2.4.1.52
   24 UDP-glucose + Anteisopentadecanoyllipoteichoic acid (n=24), linked, unsubstituted → 24 UDP + Anteisopentadecanoyllipoteichoic acid (n=24), linked, glucose substituted  (cytosol)

329. isohexadecanoyl-lipoteichoic acid synthesis (n=24), linked, unsubstituted, EC 2.7.8.12
   24 CDPglycerol + Diglucosyl-1,2 diisohexadecanoylglycerol → 24 CMP + Isohexadecanoyllipoteichoic acid (n=24), linked, unsubstituted  (cytosol)

330. isohexadecanoyl-lipoteichoic acid synthesis (n=24), linked, glucose substituted, EC 2.4.1.52
   24 UDP-glucose + Isohexadecanoyllipoteichoic acid (n=24), linked, unsubstituted → 24 UDP + Isohexadecanoyllipoteichoic acid (n=24), linked, glucose substituted  (cytosol)

331. fatty-acid--CoA ligase (Iso-C14:0), EC 6.2.1.3
   ATP + CoA + H+ + fa1 → PPi + AMP + Iso-C14:0 CoA  (cytosol)

332. fatty-acid--CoA ligase (anteiso-C15:0), EC 6.2.1.3
   ATP + CoA + H+ + fa4 → PPi + AMP + Anteiso-C15:0 CoA  (cytosol)

333. fatty-acid--CoA ligase (Iso-C15:0), EC 6.2.1.3
   ATP + CoA + H+ + fa3 → PPi + AMP + Iso-C15:0 CoA  (cytosol)

334. fatty-acid--CoA ligase (Iso-C16:0), EC 6.2.1.3
   ATP + CoA + H+ + fa6 → PPi + AMP + Iso-C16:0 CoA  (cytosol)

335. fatty-acid--CoA ligase (anteiso-C17:0), EC 6.2.1.3
   ATP + CoA + H+ + fa12 → PPi + AMP + Anteiso-C17:0 CoA  (cytosol)

336. fatty-acid--CoA ligase (Iso-C17:0), EC 6.2.1.3
   ATP + CoA + H+ + fa11 → PPi + AMP + Iso-C17:0 CoA  (cytosol)

337. S-Adenosyl-L-methionine:tRNA (guanine-N1-)-methyltransferase, EC 2.1.1.31
   S-Adenosyl-L-methionine + tRNA guanine → S-Adenosyl-homocysteine + H+ + tRNA containing N1-methylguanine  (cytosol)

338. S-Adenosyl-L-methionine:tRNA (guanine-N7-)-methyltransferase, EC 2.1.1.33
   S-Adenosyl-L-methionine + tRNA guanine → S-Adenosyl-homocysteine + tRNA containing N7-methylguanine  (cytosol)

339. ferrochelatase
   Fe2+ + Protoporphyrin ⇌ Heme + 2 H+  (cytosol)

340. (3R)-3-Hydroxyacyl-CoA:NADP+ oxidoreductase, EC 1.1.1.36
   NADPH + H+ + 3-Oxodecanoyl-CoA ⇌ NADP + (R)-Hydroxydecanoyl-CoA  (cytosol)

341. (R)-Hydroxyacyl-CoA:NADP oxidoreductase, EC 1.1.1.36
   NADPH + H+ + 3-Oxododecanoyl-CoA ⇌ NADP + (R)-3-Hydroxydodecanoyl-CoA  (cytosol)

342. (3R)-3-Hydroxyacyl-CoA:NADP+ oxidoreductase, EC 1.1.1.36
   NADPH + H+ + 3-Oxotetradecanoyl-CoA ⇌ NADP + (R)-3-hydroxytetradecanoyl-coa  (cytosol)

343. (3R)-3-Hydroxyacyl-CoA:NADP+ oxidoreductase, EC 1.1.1.36
   NADPH + H+ + 3-Oxohexanoyl-CoA ⇌ NADP + (R)-Hydroxyhexanoyl-CoA  (cytosol)

344. (3R)-3-Hydroxyacyl-CoA:NADP+ oxidoreductase, EC 1.1.1.36
   NADPH + H+ + 3-Oxooctanoyl-CoA ⇌ NADP + (R)-Hydroxyoctanoyl-CoA  (cytosol)

345. Gly-Cys aminopeptidase, EC 3.4.11.2
   H2O + Gly-Cys → Glycine + L-Cysteine  (cytosol)

346. Gly-Leu aminopeptidase, EC 3.4.11.2
   H2O + Gly-Leu → Glycine + L-Leucine  (cytosol)

347. Gly-Phe aminopeptidase, EC 3.4.11.2
   H2O + Gly-Phe → Glycine + L-Phenylalanine  (cytosol)

348. Gly-Try aminopeptidase, EC 3.4.11.2
   H2O + Gly-Tyr → Glycine + L-Tyrosine  (cytosol)

349. 3-Hydroxybutyryl-CoA-hydratase
   H2O + Crotonyl-CoA ⇌ 3-Hydroxybutyryl-CoA  (cytosol)

350. 3-Hydroxybutyryl-CoA-reductase
   NAD + 3-Hydroxybutyryl-CoA ⇌ NADH + H+ + Acetoacetyl-CoA  (cytosol)

351. Peptidoglycan subunit synthesis
   2 Undecaprenyl-diphospho-N-acetylmuramoyl--N-acetylglucosamine-L-ala-D-glu-meso-2-6-diaminopimeloyl-D-ala-D-ala → 2 H+ + 2 Bactoprenyl diphosphate + two linked disacharide pentapeptide murein units (uncrosslinked, middle of chain)  (cytosol)

352. [enzyme]-S-sulfanylcysteine:tRNA-uridine sulfurtransferase(ATP-hydrolysing), EC 2.8.1.4
   ATP + tRNA uridine + C15812 ⇌ PPi + AMP + C15811 + tRNA containing s2U  (cytosol)

353. AMP,sulfite:(acceptor) oxidoreductase, EC 1.8.99.2
   AMP + Cytochrome c3+ + Selenite → 2 H+ + Cytochrome c2+ + Adenylylselenate  (cytosol)

354. AMP,sulfite:(acceptor) oxidoreductase, EC 1.8.99.2
   2 Cytochrome c2+ + Adenylylselenate → AMP + 2 Cytochrome c3+ + Selenite  (cytosol)

355. ATP:[protein]-L-tyrosine O-phosphotransferase (receptor-type), EC 2.7.10.1, 2.7.10.2, 2.7.12.1, 2.7.12.2
   ATP + Protein tyrosine → ADP + Protein tyrosine phosphate  (cytosol)

356. Protein-tyrosine-phosphate phosphohydrolase, EC 3.1.3.48
   H2O + Protein tyrosine phosphate → Phosphate + H+ + Protein tyrosine  (cytosol)